Gut microbiome atlas model msp_0088: Terpenoid backbone biosynthesis
Organism: Butyricimonas sp. Marseille-P3923 (metagenomic species pangenome msp_0088)
14 reactions.
The model file names no subsystems; reactions are grouped by the subsystem or pathway that their identifiers have in BiGG, VMH, KEGG or MetaCyc, so a group may be only a fragment of its pathway.

- 2 NAD + CoA + Mevalonic acid <-> 2 NADH + 2 H+ + HMG-CoA in the cytosol. (R)-Mevalonate:NAD+ oxidoreductase (CoA-acetylating) (EC 1.1.1.88), no gene assigned.
- ATP + 5-phosphomevalonate <-> ADP + 5-diphosphomevalonate in the cytosol. ATP:(R)-5-phosphomevalonate phosphotransferase (EC 2.7.4.2), no gene assigned.
- ATP + 5-diphosphomevalonate -> ADP + Phosphate + CO2 + Isopentenyldiphosphate in the cytosol. ATP:(R)-5-diphosphomevalonate carboxy-lyase (dehydrating) (EC 4.1.1.33), no gene assigned.
- Isopentenyldiphosphate <-> DMAPP in the cytosol. Isopentenyl-diphosphate delta3-delta2-isomerase (EC 5.3.3.2), no gene assigned.
- Isopentenyldiphosphate + DMAPP -> PPi + Geranyldiphosphate in the cytosol. Dimethylallyl-diphosphate:isopentenyl-diphosphate (EC 2.5.1.1, 2.5.1.10, 2.5.1.29), no gene assigned.
- Isopentenyldiphosphate + Geranyldiphosphate -> PPi + Farnesyldiphosphate in the cytosol. Geranyl-diphosphate:isopentenyl-diphosphate geranyltrans-transferase (EC 2.5.1.1, 2.5.1.10, 2.5.1.29), no gene assigned.
- Isopentenyldiphosphate + Farnesyldiphosphate -> PPi + Geranylgeranyl diphosphate in the cytosol. trans,trans-Farnesyl-diphosphate:isopentenyl-diphosphate (EC 2.5.1.29), no gene assigned.
- 7 Isopentenyldiphosphate + Farnesyldiphosphate -> 7 PPi + all trans Decaprenyl diphosphate in the cytosol. decaprenyl synthase (EC 2.5.1.91), no gene assigned.
- 7 Isopentenyldiphosphate + trans,trans,cis-Geranylgeranyl diphosphate -> 7 PPi + Bactoprenyl diphosphate in the cytosol. di-trans,poly-cis-Decaprenyl-diphosphate:isopentenyl-diphosphate (EC 2.5.1.31), no gene assigned.
- CTP + 2-C-methyl-D-erythritol4-phosphate <-> PPi + 4--cytidine5-diphospho-2-C-methyl-D-erythritol in the cytosol. CTP: 2-C-Methyl-D-erythritol 4-phosphate cytidylyltransferase (EC 2.7.7.60), no gene assigned.
- ATP + 4--cytidine5-diphospho-2-C-methyl-D-erythritol <-> ADP + 2-phospho-4--cytidine5-diphospho-2-C-methyl-D-erythritol in the cytosol. ATP: 4-(Cytidine 5'-diphospho)-2-C-methyl-D-erythritol (EC 2.7.1.148), no gene assigned.
- CMP + 2-C-methyl-D-erythritol2-4-cyclodiphosphate -> 2-phospho-4--cytidine5-diphospho-2-C-methyl-D-erythritol in the cytosol. 2-Phospho-4-(cytidine 5'-diphospho)-2-C-methyl-D-erythritol (EC 4.6.1.12), no gene assigned.
- NADP + 2-C-methyl-D-erythritol4-phosphate <-> NADPH + H+ + 1-deoxy-D-xylulose5-phosphate in the cytosol. 1-Deoxy-D-xylulose-5-phosphate isomeroreductase (EC 1.1.1.267), no gene assigned.
- 2-C-methyl-D-erythritol2-4-cyclodiphosphate + 2 Reducedferredoxin <-> H2O + 1-Hydroxy-2-methyl-2-butenyl 4-diphosphate + 2 Oxidizedferredoxin in the cytosol. (E)-4-hydroxy-3-methylbut-2-en-1-yl-diphosphate:oxidized ferredoxinoxidoreductase (hydrating) (EC 1.17.7.1), no gene assigned.